Organism: Terrabacter aerolatus. Proteins placed by automatic annotation (unreviewed entries).

Sub-pathway: UMP from uracil
Step 1 of 1: uracil phosphoribosyltransferase (EC 2.4.2.9). Genes: upp (TAE01_00610, A0A512CVL8)
  UMP + diphosphate = 5-phospho-alpha-D-ribose 1-diphosphate + uracil [RHEA:13017]

Pathway: UMP biosynthesis via salvage pathway (pyrimidine metabolism) in Terrabacter aerolatus.
